Amino acid metabolism > biosynthesis > aspartate family > aspartate-derived amino acids > lysine > diaminopimelate epimerase
Selaginella moellendorffii, MapMan bin assignment (PLAZA 5.0)

Identifier: 4.1.2.2.3.4
Parent bin: Amino acid metabolism > biosynthesis > aspartate family > aspartate-derived amino acids > lysine

Genes assigned to this bin (2):
- SMO116G0240
- SMO118G0282
